Organism: Eubacterium eligens ATCC 27750, genome GCF_000146185.1 (Clostridia); 32 of 33 orthologous groups of one pathway present.

- RplA, Ribosomal protein L1 (COG0081): EUBELI_RS01345 (WP_012738553.1, 231 aa)
- RplB, Ribosomal protein L2 (COG0090): EUBELI_RS01455 (WP_022097711.1, 280 aa)
- RplC, Ribosomal protein L3 (COG0087): EUBELI_RS01440 (WP_012738572.1, 211 aa)
- RplD, Ribosomal protein L4 (COG0088): EUBELI_RS01445 (WP_012738573.1, 206 aa)
- RplE, Ribosomal protein L5 (COG0094): EUBELI_RS01500 (WP_022097710.1, 179 aa)
- RplF, Ribosomal protein L6P/L9E (COG0097): EUBELI_RS01515 (WP_022097709.1, 180 aa)
- RplI, Ribosomal protein L9 (COG0359): EUBELI_RS09380 (WP_012740172.1, 148 aa)
- RplJ, Ribosomal protein L10 (COG0244): EUBELI_RS01350 (WP_012738554.1, 167 aa)
- RplK, Ribosomal protein L11 (COG0080): EUBELI_RS01340 (WP_021865796.1, 141 aa)
- RplL, Ribosomal protein L7/L12 (COG0222): EUBELI_RS01355 (WP_012738555.1, 121 aa)
- RplM, Ribosomal protein L13 (COG0102): EUBELI_RS01610 (WP_012738605.1, 142 aa)
- RplN, Ribosomal protein L14 (COG0093): EUBELI_RS01490 (WP_012738582.1, 122 aa)
- RplO, Ribosomal protein L15 (COG0200): EUBELI_RS01535 (WP_041687892.1, 146 aa)
- RplP, Ribosomal protein L16/L10AE (COG0197): EUBELI_RS01475 (WP_012738579.1, 145 aa)
- RplQ, Ribosomal protein L17 (COG0203): EUBELI_RS01585 (WP_012738600.1, 178 aa)
- RplR, Ribosomal protein L18 (COG0256): EUBELI_RS01520 (WP_012738588.1, 122 aa)
- RplS, Ribosomal protein L19 (COG0335): EUBELI_RS05065 (WP_012739285.1, 115 aa)
- RplT, Ribosomal protein L20 (COG0292): EUBELI_RS12650 (WP_012740768.1, 118 aa)
- RplU, Ribosomal protein L21 (COG0261): EUBELI_RS04905 (WP_012739253.1, 102 aa)
- RplV, Ribosomal protein L22 (COG0091): EUBELI_RS01465 (WP_012738577.1, 128 aa)
- RplW, Ribosomal protein L23 (COG0089): EUBELI_RS01450 (WP_012738574.1, 99 aa)
- RplX, Ribosomal protein L24 (COG0198): EUBELI_RS01495 (WP_012738583.1, 103 aa)
- RpmA, Ribosomal protein L27 (COG0211): EUBELI_RS04895 (WP_022098585.1, 96 aa)
- RpmB, Ribosomal protein L28 (COG0227): EUBELI_RS04610 (WP_012739193.1, 61 aa)
- RpmC, Ribosomal protein L29 (COG0255): EUBELI_RS01480 (WP_012738580.1, 66 aa)
- RpmD, Ribosomal protein L30/L7E (COG1841): EUBELI_RS01530 (WP_022097707.1, 60 aa)
- RpmE, Ribosomal protein L31 (COG0254): EUBELI_RS07000 (WP_012739673.1, 68 aa)
- RpmF, Ribosomal protein L32 (COG0333): EUBELI_RS05135 (WP_022098626.1, 59 aa)
- RpmG, Ribosomal protein L33 (COG0267): EUBELI_RS01325 (WP_278245935.1, 52 aa)
- RpmH, Ribosomal protein L34 (COG0230): EUBELI_RS09950 (WP_012740282.1, 44 aa)
- RpmI, Ribosomal protein L35 (COG0291): EUBELI_RS12655 (WP_012740769.1, 65 aa)
- RpmJ, Ribosomal protein L36 (COG0257): EUBELI_RS01560 (WP_003022746.1, 37 aa)
Not found in this genome: RplY (COG1825)

Pathway or system: Ribosome 50S subunit.
